Entner-Doudoroff pathway in Mesorhizobium plurifarium

Class: Carbohydrate metabolism. Proteins placed by automatic annotation (unreviewed entries).

Member: phosphogluconate dehydratase (EC 4.2.1.12). Genes: edd (MPL3356_210024, A0A090DQG7)
  6-phospho-D-gluconate = 2-dehydro-3-deoxy-6-phospho-D-gluconate + H2O [RHEA:17277]
